Dimethylallyl diphosphate biosynthesis in Cryobacterium tepidiphilum

Class: Isoprenoid biosynthesis. Proteins placed by automatic annotation (unreviewed entries).

Sub-pathway: dimethylallyl diphosphate from (2E)-4-hydroxy-3-methylbutenyl diphosphate
Step 1 of 1: 4-hydroxy-3-methylbut-2-enyl diphosphate reductase (EC 1.17.7.4). Genes: ispH (EEJ31_06100, A0A3M8LH99)
  isopentenyl diphosphate + 2 oxidized [2Fe-2S]-[ferredoxin] + H2O = (2E)-4-hydroxy-3-methylbut-2-enyl diphosphate + 2 reduced [2Fe-2S]-[ferredoxin] + 2 H(+) [RHEA:24488]
  dimethylallyl diphosphate + 2 oxidized [2Fe-2S]-[ferredoxin] + H2O = (2E)-4-hydroxy-3-methylbut-2-enyl diphosphate + 2 reduced [2Fe-2S]-[ferredoxin] + 2 H(+) [RHEA:24825]

Sub-pathway: dimethylallyl diphosphate from isopentenyl diphosphate
Step 1 of 1: isopentenyl-diphosphate Delta-isomerase (EC 5.3.3.2). Genes: idi (EEJ31_00445, A0A3M8LS13)
  isopentenyl diphosphate = dimethylallyl diphosphate [RHEA:23284]
